Polypeptide chain elongation in Flavobacterium rakeshii

Class: Protein biosynthesis. Proteins placed by automatic annotation (unreviewed entries).

Other members. Genes: efp (GN157_02490, A0A6N8HDM6)
